Thiamine diphosphate biosynthesis in Mycolicibacterium cosmeticum

Class: Cofactor biosynthesis. Proteins placed by automatic annotation (unreviewed entries).

Sub-pathway: 4-amino-2-methyl-5-diphosphomethylpyrimidine from 5-amino-1-(5-phospho-D-ribosyl)imidazole
Step 2 of 3: hydroxymethylpyrimidine kinase (EC 2.7.1.49); phosphooxymethylpyrimidine kinase (EC 2.7.4.7). Genes: thiD (BN977_04210, W9AV29), BN977_03741 (W9B271)
  4-amino-5-hydroxymethyl-2-methylpyrimidine + ATP = 4-amino-2-methyl-5-(phosphooxymethyl)pyrimidine + ADP + H(+) [RHEA:23096]
  4-amino-2-methyl-5-(phosphooxymethyl)pyrimidine + ATP = 4-amino-2-methyl-5-(diphosphooxymethyl)pyrimidine + ADP [RHEA:19893]

Sub-pathway: thiamine phosphate from 4-amino-2-methyl-5-diphosphomethylpyrimidine and 4-methyl-5-(2-phosphoethyl)-thiazole
Step 1 of 1: thiamine phosphate synthase (EC 2.5.1.3). Genes: thiE (BN977_04185, W9AU74)
  2-[(2R,5Z)-2-carboxy-4-methylthiazol-5(2H)-ylidene]ethyl phosphate + 4-amino-2-methyl-5-(diphosphooxymethyl)pyrimidine + 2 H(+) = thiamine phosphate + CO2 + diphosphate [RHEA:47844]
  4-methyl-5-(2-phosphooxyethyl)-thiazole + 4-amino-2-methyl-5-(diphosphooxymethyl)pyrimidine + H(+) = thiamine phosphate + diphosphate [RHEA:22328]
  2-(2-carboxy-4-methylthiazol-5-yl)ethyl phosphate + 4-amino-2-methyl-5-(diphosphooxymethyl)pyrimidine + 2 H(+) = thiamine phosphate + CO2 + diphosphate [RHEA:47848]

Sub-pathway: thiamine diphosphate from thiamine phosphate
Step 1 of 1: thiamine-phosphate kinase (EC 2.7.4.16). Genes: thiL (BN977_05458, W9AYL8)
  thiamine phosphate + ATP = thiamine diphosphate + ADP [RHEA:15913]

Not placed at a step:
Member: glycine oxidase (EC 1.4.3.19). Genes: BN977_04187 (W9BLB6)
  glycine + O2 + H2O = glyoxylate + H2O2 + NH4(+) [RHEA:11532]
Member: phosphomethylpyrimidine synthase (EC 4.1.99.17). Genes: thiC (BN977_04211, W9AU96)
  5-amino-1-(5-phospho-beta-D-ribosyl)imidazole + S-adenosyl-L-methionine = 4-amino-2-methyl-5-(phosphooxymethyl)pyrimidine + CO + 5'-deoxyadenosine + formate + L-methionine + 3 H(+) [RHEA:24840]
Member: thiazole synthase (EC 2.8.1.10). Genes: thiG (BN977_04189, W9B2K9)
  [ThiS sulfur-carrier protein]-C-terminal-Gly-aminoethanethioate + 2-iminoacetate + 1-deoxy-D-xylulose 5-phosphate = [ThiS sulfur-carrier protein]-C-terminal Gly-Gly + 2-[(2R,5Z)-2-carboxy-4-methylthiazol-5(2H)-ylidene]ethyl phosphate + 2 H2O + H(+) [RHEA:26297]
Member: aminopyrimidine aminohydrolase (EC 3.5.99.2). Genes: BN977_03970 (W9BL73)
  4-amino-5-aminomethyl-2-methylpyrimidine + H2O = 4-amino-5-hydroxymethyl-2-methylpyrimidine + NH4(+) [RHEA:31799]
  thiamine + H2O = 5-(2-hydroxyethyl)-4-methylthiazole + 4-amino-5-hydroxymethyl-2-methylpyrimidine + H(+) [RHEA:17509]
